Clusters of the STRING functional association network
Organism: Erythranthe guttata

Mixed, incl. Extension to Ser/Thr-type protein kinases, and Signaling by Hippo: A0A022PPQ7, A0A022PY60, A0A022Q6L4, A0A022QCH5, A0A022QE06, A0A022QK20, A0A022QK50, A0A022QK93, A0A022QMS5, A0A022QNB4, A0A022QPV9, A0A022QV42, A0A022QXG8, A0A022R975, A0A022RG61, A0A022RVR2, A0A022S285
Signaling by Hippo, and Extension to Ser/Thr-type protein kinases: A0A022Q6L4, A0A022QE06, A0A022QK20, A0A022QK93, A0A022QMS5, A0A022QNB4, A0A022QPV9, A0A022QXG8, A0A022R975
Mixed, incl. Translation elongation factor EF1A, eukaryotic/archaeal, and Eukaryotic translation elongation factor 1 complex: A0A022R8N5, A0A022R8Z4, A0A022RNE6, A0A022RP31, A0A022RSY0
Mixed, incl. Mo25-like, and Signaling by Hippo: A0A022PY60, A0A022QCH5, A0A022QK50, A0A022RG61, A0A022RVR2, A0A022S285
Regulation of mitotic cytokinesis, and TBC/RABGAPs: A0A022PWP0, A0A022Q2P1, A0A022QIX3, A0A022QJ15, A0A022R060, A0A022RDS6, A0A022RLI5, A0A022RSH3, A0A022RSZ7, A0A022RT64
Regulation of mitotic cytokinesis, and TBC/RABGAPs: A0A022Q2P1, A0A022R060, A0A022RDS6, A0A022RSZ7, A0A022RT64
Caleosin-related, and Oil body-associated protein-like: A0A022PRZ8, A0A022PVL1, A0A022QS55, A0A022QY94, A0A022RWF8, A0A022RXJ6
Mixed, incl. Positive regulation of transmembrane transport, and Peptidyl-threonine dephosphorylation: A0A022PWR7, A0A022QCQ3, A0A022QNG4, A0A022RGQ6, A0A022RHW2, A0A022RPP0, A0A022RQR9
Thaumatin family, and Sema3A PAK dependent Axon repulsion: A0A022PQH1, A0A022Q8U4, A0A022QEX2, A0A022QGM7, A0A022QKR8, A0A022QQ62, A0A022R368, A0A022R378, A0A022RAX1, A0A022RBH6, A0A022REB7, A0A022RF39, A0A022RHL0, A0A022RL78, A0A022RNS1, A0A022RRP4, A0A022RWR1
Mixed, incl. Thaumatin family, and Thaumatin, conserved site: A0A022PQH1, A0A022Q8U4, A0A022QGM7, A0A022QKR8, A0A022QQ62, A0A022RF39, A0A022RL78
Mixed, incl. Fatty acyl-CoA reductase, C-terminal, and Thaumatin, conserved site: A0A022QEX2, A0A022RAX1, A0A022RBH6, A0A022RHL0, A0A022RWR1
Ribonuclease III, and Carboxyterminal post-translational modifications of tubulin: A0A022QD33, A0A022QGJ3, A0A022QJM1, A0A022RFB8, A0A022RX10
Sphingoid catabolic process, and Protein phosphatase 2C: A0A022Q2J7, A0A022R7V4, A0A022RA72, A0A022RI62, A0A022RVQ4
Mixed, incl. Lipase, GDXG, putative serine active site, and Myo-inositol transport: A0A022PUG2, A0A022PVT5, A0A022Q3H1, A0A022RM64, A0A022RYY7
Mixed, incl. Syncytium formation, and Expansin: A0A022PUX5, A0A022Q211, A0A022Q272, A0A022QG84, A0A022RCI5, A0A022RNT4, A0A022RXW3
Mixed, incl. Protein phosphatase 2C, and Shikimate kinase: A0A022PS72, A0A022PV12, A0A022PV17, A0A022PXR7, A0A022PZH9, A0A022Q5U4, A0A022QBF1, A0A022QHX2, A0A022QMG8, A0A022R002, A0A022R4W1, A0A022R539, A0A022RAR8, A0A022RMI8, A0A022RUG7
Shikimate kinase, and Zinc finger, C3HC4 RING-type: A0A022Q5U4, A0A022QBF1, A0A022QHX2, A0A022RAR8, A0A022RUG7
Mixed, incl. Cellular response to water stimulus, and Serine/threonine phosphatases, family 2C, catalytic domain: A0A022PS72, A0A022PZH9, A0A022QMG8, A0A022R002, A0A022R4W1, A0A022R539, A0A022RMI8
Mixed, incl. RNA polymerase II CTD heptapeptide repeat kinase activity, and Pollen wall assembly: A0A022Q059, A0A022Q391, A0A022Q991, A0A022QED8, A0A022QF65, A0A022QHL3, A0A022QJ64, A0A022QK45, A0A022QKF3, A0A022QQB6, A0A022QW36, A0A022R097, A0A022R0F3, A0A022R1Y6, A0A022R434, A0A022R5V2, A0A022R717, A0A022R774, A0A022R952, A0A022REJ3, A0A022RPH7, A0A022RSF5, A0A022RUQ0, A0A022RYL3, A0A022S1S9
Mostly uncharacterized, incl. Pollen wall assembly, and LEAF RUST 10 DISEASE-RESISTANCE LOCUS RECEPTOR-LIKE PROTEIN KINASE-like 1.1/1.2/1.3/1.4/1.5: A0A022Q391, A0A022QED8, A0A022QF65, A0A022QJ64, A0A022QKF3, A0A022QQB6, A0A022QW36, A0A022R097, A0A022R1Y6, A0A022R434, A0A022R5V2, A0A022R717, A0A022R774, A0A022REJ3, A0A022RSF5, A0A022RUQ0, A0A022RYL3, A0A022S1S9
Mixed, incl. LEAF RUST 10 DISEASE-RESISTANCE LOCUS RECEPTOR-LIKE PROTEIN KINASE-like 1.1/1.2/1.3/1.4/1.5, and Serine/Threonine protein kinases, catalytic domain: A0A022Q391, A0A022QED8, A0A022QJ64, A0A022QKF3, A0A022QQB6, A0A022R717, A0A022R774, A0A022REJ3, A0A022RSF5, A0A022RUQ0, A0A022RYL3, A0A022S1S9
Transmembrane receptor protein tyrosine kinase activity, and Serine/Threonine protein kinases, catalytic domain: A0A022QKF3, A0A022R774, A0A022RSF5, A0A022RUQ0, A0A022S1S9
Mixed, incl. LEAF RUST 10 DISEASE-RESISTANCE LOCUS RECEPTOR-LIKE PROTEIN KINASE-like 1.1/1.2/1.3/1.4/1.5, and Pollen wall assembly: A0A022Q391, A0A022QJ64, A0A022QQB6, A0A022R717, A0A022RYL3
Mixed, incl. Phosphorylation of RNA polymerase II C-terminal domain, and Protein kinase domain: A0A022Q991, A0A022QHL3, A0A022R0F3, A0A022R952, A0A022RPH7
DNA binding domain, and Expansin, cellulose-binding-like domain: A0A022PPV7, A0A022PT67, A0A022PUH1, A0A022PV96, A0A022PWC5, A0A022PXY9, A0A022PYH3, A0A022PZ11, A0A022PZH0, A0A022Q098, A0A022Q328, A0A022Q343, A0A022Q356, A0A022Q410, A0A022Q552, A0A022Q916, A0A022QA18, A0A022QAP8, A0A022QAU4, A0A022QDM6, A0A022QFE3, A0A022QHC8, A0A022QHJ9, A0A022QM21, A0A022QN94, A0A022QP08, A0A022QPJ6, A0A022QQE2, A0A022QQN5, A0A022QQP6, A0A022QQS3, A0A022QS59, A0A022QU55, A0A022QUU3, A0A022QWJ8, A0A022QWQ9, A0A022QX33, A0A022QX50, A0A022R0J4, A0A022R0U9, A0A022R2B6, A0A022R4T9, A0A022R4X5, A0A022R5Q0, A0A022R6A5, A0A022R6K8, A0A022R8W7, A0A022RA79, A0A022RGZ3, A0A022RJ29, A0A022RPV3, A0A022RQF1, A0A022RS02, A0A022RSJ3, A0A022RSW1, A0A022RT22, A0A022RVZ9, A0A022S0R9, A0A022S230, A0A022S291
DNA binding domain, and Expansin, cellulose-binding-like domain: A0A022PPV7, A0A022PT67, A0A022PUH1, A0A022PV96, A0A022PWC5, A0A022PYH3, A0A022PZ11, A0A022PZH0, A0A022Q098, A0A022Q328, A0A022Q356, A0A022Q410, A0A022Q552, A0A022Q916, A0A022QA18, A0A022QAP8, A0A022QAU4, A0A022QDM6, A0A022QFE3, A0A022QHC8, A0A022QHJ9, A0A022QM21, A0A022QN94, A0A022QP08, A0A022QPJ6, A0A022QQE2, A0A022QQN5, A0A022QQP6, A0A022QQS3, A0A022QS59, A0A022QU55, A0A022QUU3, A0A022QWJ8, A0A022QX33, A0A022QX50, A0A022R0J4, A0A022R0U9, A0A022R2B6, A0A022R4T9, A0A022R5Q0, A0A022R6A5, A0A022R6K8, A0A022R8W7, A0A022RA79, A0A022RGZ3, A0A022RJ29, A0A022RPV3, A0A022RQF1, A0A022RS02, A0A022RSJ3, A0A022RSW1, A0A022RVZ9, A0A022S0R9, A0A022S230, A0A022S291
DNA binding domain, and Expansin, cellulose-binding-like domain: A0A022PPV7, A0A022PT67, A0A022PUH1, A0A022PWC5, A0A022PYH3, A0A022Q098, A0A022Q328, A0A022Q356, A0A022Q410, A0A022Q552, A0A022QAP8, A0A022QAU4, A0A022QFE3, A0A022QHC8, A0A022QHJ9, A0A022QM21, A0A022QN94, A0A022QP08, A0A022QQE2, A0A022QQN5, A0A022QQP6, A0A022QQS3, A0A022QUU3, A0A022QWJ8, A0A022QX33, A0A022QX50, A0A022R0J4, A0A022R0U9, A0A022R4T9, A0A022R6A5, A0A022R6K8, A0A022R8W7, A0A022RA79, A0A022RGZ3, A0A022RQF1, A0A022RS02, A0A022RSJ3, A0A022RSW1, A0A022RVZ9, A0A022S0R9, A0A022S230, A0A022S291
DNA binding domain, and Expansin: A0A022PPV7, A0A022PT67, A0A022PUH1, A0A022PWC5, A0A022PYH3, A0A022Q098, A0A022Q328, A0A022Q410, A0A022Q552, A0A022QAP8, A0A022QAU4, A0A022QFE3, A0A022QHC8, A0A022QHJ9, A0A022QM21, A0A022QP08, A0A022QQE2, A0A022QQN5, A0A022QQP6, A0A022QQS3, A0A022QUU3, A0A022QX33, A0A022R0J4, A0A022R0U9, A0A022R4T9, A0A022R6A5, A0A022R6K8, A0A022R8W7, A0A022RA79, A0A022RGZ3, A0A022RQF1, A0A022RS02, A0A022RSJ3, A0A022RSW1, A0A022RVZ9, A0A022S291
DNA binding domain, and VQ motif-containing protein 8/17/18/20/21/25: A0A022PPV7, A0A022Q328, A0A022Q552, A0A022QFE3, A0A022QM21, A0A022QQN5, A0A022QX33, A0A022R0J4, A0A022R0U9, A0A022R4T9, A0A022RGZ3, A0A022RQF1, A0A022RSJ3, A0A022RVZ9, A0A022S291
VQ motif-containing protein 8/17/18/20/21/25, and DNA binding domain: A0A022PPV7, A0A022Q328, A0A022Q552, A0A022QFE3, A0A022QQN5, A0A022QX33, A0A022RGZ3, A0A022RQF1, A0A022RVZ9, A0A022S291
VQ motif-containing protein 8/17/18/20/21/25, and Cellular heat acclimation: A0A022PPV7, A0A022Q552, A0A022QX33, A0A022RQF1, A0A022S291
DNA binding domain: A0A022QM21, A0A022R0J4, A0A022R0U9, A0A022R4T9, A0A022RSJ3
DNA binding domain, and Expansin: A0A022PT67, A0A022PUH1, A0A022PYH3, A0A022Q098, A0A022Q410, A0A022QAP8, A0A022QAU4, A0A022QHC8, A0A022QHJ9, A0A022QP08, A0A022QQE2, A0A022QQP6, A0A022QQS3, A0A022R6A5, A0A022R6K8, A0A022R8W7, A0A022RA79
DNA binding domain, and Domain in transcription factors and synapse-associated proteins: A0A022PT67, A0A022PUH1, A0A022Q098, A0A022Q410, A0A022QAP8, A0A022QAU4, A0A022QHC8, A0A022QQE2, A0A022QQP6, A0A022R6K8, A0A022R8W7
Mixed, incl. Response to chitin, and Domain in transcription factors and synapse-associated proteins: A0A022Q098, A0A022QAP8, A0A022QAU4, A0A022QQE2, A0A022R6K8
tRNA Aminoacylation: A0A022PTG5, A0A022PVN1, A0A022PW50, A0A022PX45, A0A022PYN7, A0A022PZI9, A0A022Q158, A0A022Q3F8, A0A022Q3M2, A0A022Q4V0, A0A022Q6F3, A0A022Q736, A0A022Q7Z5, A0A022Q8R2, A0A022QB11, A0A022QCT5, A0A022QDE7, A0A022QEU8, A0A022QHR3, A0A022QKB7, A0A022QLJ3, A0A022QMB8, A0A022QMT5, A0A022QMW4, A0A022QN84, A0A022QRL9, A0A022QRM2, A0A022QRN3, A0A022QTP4, A0A022QUR3, A0A022QUZ8, A0A022QVQ8, GATA, A0A022QXH6, A0A022R0J2, A0A022R3Q1, A0A022R408, A0A022R6F2, A0A022R6H7, A0A022RA66, A0A022RCT3, A0A022RFK1, A0A022RH78, A0A022RIR9, A0A022RJL9, A0A022RKP8, A0A022RL83, A0A022RPA5, A0A022RQF3, A0A022RSD0, A0A022RSR5, GATB, A0A022RVQ9, A0A022RW44, A0A022RYF7
Cytosolic tRNA aminoacylation, and Aminoacyl-tRNA synthetase, class Ia: A0A022PTG5, A0A022PVN1, A0A022PX45, A0A022PYN7, A0A022PZI9, A0A022Q3F8, A0A022Q3M2, A0A022Q6F3, A0A022Q736, A0A022Q7Z5, A0A022Q8R2, A0A022QB11, A0A022QCT5, A0A022QDE7, A0A022QEU8, A0A022QHR3, A0A022QKB7, A0A022QLJ3, A0A022QMB8, A0A022QMT5, A0A022QMW4, A0A022QN84, A0A022QRL9, A0A022QRM2, A0A022QRN3, A0A022QTP4, A0A022QUR3, A0A022QUZ8, A0A022QVQ8, A0A022QXH6, A0A022R0J2, A0A022R3Q1, A0A022R6F2, A0A022R6H7, A0A022RA66, A0A022RFK1, A0A022RIR9, A0A022RKP8, A0A022RL83, A0A022RQF3, A0A022RSD0, A0A022RSR5, A0A022RVQ9, A0A022RW44, A0A022RYF7
Cytosolic tRNA aminoacylation, and Aminoacyl-tRNA synthetase, class Ia: A0A022PTG5, A0A022PVN1, A0A022PX45, A0A022PYN7, A0A022PZI9, A0A022Q3F8, A0A022Q3M2, A0A022Q6F3, A0A022Q736, A0A022Q7Z5, A0A022QB11, A0A022QDE7, A0A022QHR3, A0A022QKB7, A0A022QMB8, A0A022QMT5, A0A022QN84, A0A022QRL9, A0A022QRN3, A0A022QTP4, A0A022QUR3, A0A022QUZ8, A0A022QVQ8, A0A022R0J2, A0A022R6H7, A0A022RA66, A0A022RFK1, A0A022RIR9, A0A022RKP8, A0A022RL83, A0A022RQF3, A0A022RSD0, A0A022RVQ9, A0A022RW44, A0A022RYF7
DNA binding domain: A0A022PV96, A0A022PZ11, A0A022PZH0, A0A022Q916, A0A022QA18, A0A022QDM6, A0A022QPJ6, A0A022QS59, A0A022QU55, A0A022R2B6, A0A022R5Q0, A0A022RJ29, A0A022RPV3
Response to chitin, and DNA binding domain: A0A022PV96, A0A022QA18, A0A022QDM6, A0A022R2B6, A0A022RJ29
